L-phenylalanine biosynthesis in Trinickia violacea

Class: Amino-acid biosynthesis. Proteins placed by automatic annotation (unreviewed entries).

Sub-pathway: phenylpyruvate from prephenate
Step 1 of 1: prephenate dehydratase (EC 4.2.1.51); chorismate mutase (EC 5.4.99.5). Genes: pheA (FAZ95_16230, A0A4P8INH9)
  prephenate + H(+) = 3-phenylpyruvate + CO2 + H2O [RHEA:21648]
  chorismate = prephenate [RHEA:13897]
